Organism: Echinochloa crus-galli

Inferred computationally, by protein orthology, from the curated rice pathway; names of forms and residue numbers follow that pathway's proteins.

Steps:

Step 1. chlorophyll a+diphosphate->chlorophyllide a+phytyl-PP
chlorophyll a + PPi => chlorophyllide a + phytyl-PP
Compartment: plastid stroma
Where:
  phytyl-PP = (E)-3,7,11,15-tetramethylhexadec-2-en-1-yl diphosphate

These steps make up the pathway: Chlorophyll cycle
Plant Reactome R-ECG-1119320; GO: chlorophyll cycle (GO:0033354)

Parent pathway: Cofactor biosyntheses